RNA polymerase in Venatoribacter cucullus ASxL5

Genome GCF_016132445.1 (Gammaproteobacteria); 8 of 16 orthologous groups present.

- RpoA, DNA-directed RNA polymerase, alpha subunit/40 kD subunit (COG0202): GJQ55_RS01220 (WP_228345687.1, 333 aa)
- RpoB, DNA-directed RNA polymerase, beta subunit/140 kD subunit (COG0085): GJQ55_RS01050 (WP_228345658.1, 1357 aa)
- RpoC, DNA-directed RNA polymerase, beta' subunit/160 kD subunit (COG0086): GJQ55_RS01055 (WP_228345659.1, 1407 aa)
- RpoD, DNA-directed RNA polymerase, sigma subunit (sigma70/sigma32) (COG0568): GJQ55_RS11090 (WP_228345029.1, 329 aa), GJQ55_RS12630 (WP_228345322.1, 289 aa)
- RpoE, DNA-directed RNA polymerase specialized sigma subunit, sigma24 family (COG1595): GJQ55_RS10195 (WP_228344859.1, 199 aa)
- RpoN, DNA-directed RNA polymerase specialized sigma subunit, sigma54 homolog (COG1508): GJQ55_RS11255 (WP_228345061.1, 497 aa)
- RpoZ, DNA-directed RNA polymerase, subunit K/omega (COG1758): GJQ55_RS12785 (WP_228345351.1, 76 aa)
- FliA, DNA-directed RNA polymerase specialized sigma subunit (COG1191): GJQ55_RS09560 (WP_275944420.1, 237 aa)
Not found in this genome: RpoE (COG3343), RpoEps (COG5503), RpoF (COG1460), RPB5 (COG2012), RPB7 (COG1095), RPB9 (COG1594), RPB11 (COG1761), RPC10 (COG1996)
